Lipid IV(A) biosynthesis in Bernardetia litoralis DSM 6794

Class: Glycolipid biosynthesis. Proteins placed by automatic annotation (unreviewed entries).

Sub-pathway: lipid IV(A) from (3R)-3-hydroxytetradecanoyl-[acyl-carrier-protein] and UDP-N-acetyl-alpha-D-glucosamine
Step 2 of 6: UDP-3-O-acyl-N-acetylglucosamine deacetylase (EC 3.5.1.108); 3-hydroxyacyl-[acyl-carrier-protein] dehydratase (EC 4.2.1.59). Genes: fabZ (Fleli_1505, I4AIZ2)
  a UDP-3-O-[(3R)-3-hydroxyacyl]-N-acetyl-alpha-D-glucosamine + H2O = a UDP-3-O-[(3R)-3-hydroxyacyl]-alpha-D-glucosamine + acetate [RHEA:67816]
  a (3R)-hydroxyacyl-[ACP] = a (2E)-enoyl-[ACP] + H2O [RHEA:13097]
Step 6 of 6: tetraacyldisaccharide 4'-kinase (EC 2.7.1.130). Genes: lpxK (Fleli_2022, I4AKC1)
  a lipid A disaccharide + ATP = a lipid IVA + ADP + H(+) [RHEA:67840]
